Valine, leucine and isoleucine degradation - Enterobacter cancerogenus
KEGG pathway ecan00280
Organism: Enterobacter cancerogenus (Prokaryotes > Bacteria > Enterobacteria > Enterobacter)
Projected from a reference pathway through KEGG orthologs, so not all of it need apply to this organism.
Class: Metabolism > Amino acid metabolism

Reactions:
- L-Leucine <=> 4-Methyl-2-oxopentanoate. L-Leucine + 2-Oxoglutarate <=> 4-Methyl-2-oxopentanoate + L-Glutamate (R01090, EC 2.6.1.42). Catalysed by branched-chain amino acid aminotransferase: CWI88_22030.
- Enzyme N6-(dihydrolipoyl)lysine => Enzyme N6-(lipoyl)lysine. Enzyme N6-(dihydrolipoyl)lysine + NAD+ <=> Enzyme N6-(lipoyl)lysine + NADH + H+ (R07618, EC 1.8.1.4). Catalysed by dihydrolipoyl dehydrogenase: lpdA (CWI88_18380).
- 2-Methylbut-2-enoyl-CoA => (2S,3S)-3-Hydroxy-2-methylbutanoyl-CoA. (2S,3S)-3-Hydroxy-2-methylbutanoyl-CoA <=> 2-Methylbut-2-enoyl-CoA + H2O (R04204, EC 4.2.1.17). Catalysed by enoyl-CoA hydratase: CWI88_12205; 3-hydroxyacyl-CoA dehydrogenase / enoyl-CoA hydratase / 3-hydroxybutyryl-CoA epimerase: fadJ (CWI88_06520); 3-hydroxyacyl-CoA dehydrogenase / enoyl-CoA hydratase / 3-hydroxybutyryl-CoA epimerase / enoyl-CoA isomerase: fadB (CWI88_21650).
- (2S,3S)-3-Hydroxy-2-methylbutanoyl-CoA <=> 2-Methylacetoacetyl-CoA. (2S,3S)-3-Hydroxy-2-methylbutanoyl-CoA + NAD+ <=> 2-Methylacetoacetyl-CoA + NADH + H+ (R04203, EC 1.1.1.35). Catalysed by 3-hydroxyacyl-CoA dehydrogenase / enoyl-CoA hydratase / 3-hydroxybutyryl-CoA epimerase: fadJ; 3-hydroxyacyl-CoA dehydrogenase / enoyl-CoA hydratase / 3-hydroxybutyryl-CoA epimerase / enoyl-CoA isomerase: fadB.
- 2-Methylacetoacetyl-CoA => Propanoyl-CoA + Acetyl-CoA. Propanoyl-CoA + Acetyl-CoA <=> CoA + 2-Methylacetoacetyl-CoA (R00927, EC 2.3.1.16). Catalysed by acetyl-CoA acyltransferase: fadI (CWI88_06515), fadA (CWI88_21655).
- Acetyl-CoA <=> Acetoacetyl-CoA. 2 Acetyl-CoA <=> CoA + Acetoacetyl-CoA (R00238, EC 2.3.1.16, 2.3.1.9). Catalysed by acetyl-CoA C-acetyltransferase: CWI88_04210; acetyl-CoA acyltransferase: fadI, fadA.
- 2-Methylprop-2-enoyl-CoA => (S)-3-Hydroxyisobutyryl-CoA. 2-Methylprop-2-enoyl-CoA + H2O <=> (S)-3-Hydroxyisobutyryl-CoA (R04224, EC 4.2.1.17). Catalysed by enoyl-CoA hydratase: CWI88_12205; 3-hydroxyacyl-CoA dehydrogenase / enoyl-CoA hydratase / 3-hydroxybutyryl-CoA epimerase: fadJ; 3-hydroxyacyl-CoA dehydrogenase / enoyl-CoA hydratase / 3-hydroxybutyryl-CoA epimerase / enoyl-CoA isomerase: fadB.
- (S)-Methylmalonate semialdehyde => Methylmalonate. (S)-Methylmalonate semialdehyde + NAD+ + H2O <=> Methylmalonate + NADH + H+ (R03869, EC 1.2.1.3). Catalysed by aldehyde dehydrogenase (NAD+): CWI88_19370.
- 3-Methylcrotonyl-CoA <=> 3-Hydroxyisovaleryl-CoA. 3-Hydroxyisovaleryl-CoA <=> 3-Methylcrotonyl-CoA + H2O (R04137, EC 4.2.1.17). Catalysed by enoyl-CoA hydratase: CWI88_12205; 3-hydroxyacyl-CoA dehydrogenase / enoyl-CoA hydratase / 3-hydroxybutyryl-CoA epimerase: fadJ; 3-hydroxyacyl-CoA dehydrogenase / enoyl-CoA hydratase / 3-hydroxybutyryl-CoA epimerase / enoyl-CoA isomerase: fadB.
- L-Valine <=> 3-Methyl-2-oxobutanoic acid. L-Valine + 2-Oxoglutarate <=> 3-Methyl-2-oxobutanoic acid + L-Glutamate (R01214, EC 2.6.1.42). Catalysed by branched-chain amino acid aminotransferase: CWI88_22030.
- L-Isoleucine <=> (S)-3-Methyl-2-oxopentanoic acid. L-Isoleucine + 2-Oxoglutarate <=> (S)-3-Methyl-2-oxopentanoic acid + L-Glutamate (R02199, EC 2.6.1.42). Catalysed by branched-chain amino acid aminotransferase: CWI88_22030.
